Terpenoid backbone biosynthesis - Candidatus Nitricoxidivorans perseverans
KEGG pathway npv00900
Organism: Candidatus Nitricoxidivorans perseverans (Prokaryotes > Bacteria > Betaproteobacteria > Nitricoxidivorans)
The steps and any description are KEGG's general ones. This genome's genes are matched to them by orthology.
Class: Metabolism > Metabolism of terpenoids and polyketides

C5 isoprenoid biosynthesis, non-mevalonate pathway (module M00096, partly present)
1) D-Glyceraldehyde 3-phosphate + Pyruvate <=> 1-Deoxy-D-xylulose 5-phosphate. Pyruvate + D-Glyceraldehyde 3-phosphate <=> 1-Deoxy-D-xylulose 5-phosphate + CO2 (R05636, EC 2.2.1.7). Catalysed by 1-deoxy-D-xylulose-5-phosphate synthase: dxs (OHM77_12725).
2) 1-Deoxy-D-xylulose 5-phosphate => 2-C-Methyl-D-erythritol 4-phosphate. 2-C-Methyl-D-erythritol 4-phosphate + NADP+ <=> 1-Deoxy-D-xylulose 5-phosphate + NADPH + H+ (R05688, EC 1.1.1.267). Catalysed by 1-deoxy-D-xylulose-5-phosphate reductoisomerase: ispC (OHM77_02625).
3) 2-C-Methyl-D-erythritol 4-phosphate => 4-(Cytidine 5'-diphospho)-2-C-methyl-D-erythritol. 2-C-Methyl-D-erythritol 4-phosphate + CTP <=> 4-(Cytidine 5'-diphospho)-2-C-methyl-D-erythritol + Diphosphate (R05633, EC 2.7.7.60). Catalysed by 2-C-methyl-D-erythritol 4-phosphate cytidylyltransferase: ispD (OHM77_02490).
4) 4-(Cytidine 5'-diphospho)-2-C-methyl-D-erythritol => 2-Phospho-4-(cytidine 5'-diphospho)-2-C-methyl-D-erythritol. 4-(Cytidine 5'-diphospho)-2-C-methyl-D-erythritol + ATP <=> 2-Phospho-4-(cytidine 5'-diphospho)-2-C-methyl-D-erythritol + ADP (R05634, EC 2.7.1.148). Catalysed by 4-diphosphocytidyl-2-C-methyl-D-erythritol kinase: ispE (OHM77_08525).
5) 2-Phospho-4-(cytidine 5'-diphospho)-2-C-methyl-D-erythritol => 2-C-Methyl-D-erythritol 2,4-cyclodiphosphate. 2-Phospho-4-(cytidine 5'-diphospho)-2-C-methyl-D-erythritol <=> 2-C-Methyl-D-erythritol 2,4-cyclodiphosphate + CMP (R05637, EC 4.6.1.12). Catalysed by 2-C-methyl-D-erythritol 2,4-cyclodiphosphate synthase: ispF (OHM77_02495).
6) 2-C-Methyl-D-erythritol 2,4-cyclodiphosphate => 1-Hydroxy-2-methyl-2-butenyl 4-diphosphate. 2-C-Methyl-D-erythritol 2,4-cyclodiphosphate + 2 Reduced ferredoxin <=> 1-Hydroxy-2-methyl-2-butenyl 4-diphosphate + H2O + 2 Oxidized ferredoxin (R08689, EC 1.17.7.1). Catalysed by (E)-4-hydroxy-3-methylbut-2-enyl-diphosphate synthase: ispG (OHM77_03960). Alternatively: 1-Hydroxy-2-methyl-2-butenyl 4-diphosphate + H2O + Oxidized flavodoxin <=> 2-C-Methyl-D-erythritol 2,4-cyclodiphosphate + Reduced flavodoxin (R10859, EC 1.17.7.3). Catalysed by (E)-4-hydroxy-3-methylbut-2-enyl-diphosphate synthase: ispG.
7) 1-Hydroxy-2-methyl-2-butenyl 4-diphosphate => Isopentenyl diphosphate. 1-Hydroxy-2-methyl-2-butenyl 4-diphosphate + 2 Reduced ferredoxin + 2 H+ <=> Isopentenyl diphosphate + 2 Oxidized ferredoxin + H2O (R05884, EC 1.17.7.4). Catalysed by 4-hydroxy-3-methylbut-2-en-1-yl diphosphate reductase: ispH (OHM77_12905).
8) Isopentenyl diphosphate <=> Dimethylallyl diphosphate. Reaction R01123. No gene is listed for this step.

C10-C20 isoprenoid biosynthesis, bacteria (module M00364, partly present)
1) Dimethylallyl diphosphate + Isopentenyl diphosphate => Geranyl diphosphate. Dimethylallyl diphosphate + Isopentenyl diphosphate <=> Diphosphate + Geranyl diphosphate (R01658, EC 2.5.1.1). Catalysed by farnesyl diphosphate synthase: OHM77_12730.
2) Geranyl diphosphate + Isopentenyl diphosphate => trans,trans-Farnesyl diphosphate. Geranyl diphosphate + Isopentenyl diphosphate <=> Diphosphate + trans,trans-Farnesyl diphosphate (R02003, EC 2.5.1.10). Catalysed by farnesyl diphosphate synthase: OHM77_12730.
3) trans,trans-Farnesyl diphosphate + Isopentenyl diphosphate => Geranylgeranyl diphosphate. Reaction R02061. No gene is listed for this step.

Further reactions
  trans-Anhydromevalonate 5-phosphate => Isopentenyl phosphate. trans-Anhydromevalonate 5-phosphate <=> Isopentenyl phosphate + CO2 (R12895, EC 4.1.1.126). Catalysed by flavin prenyltransferase: OHM77_10020.
  1-Hydroxy-2-methyl-2-butenyl 4-diphosphate => Dimethylallyl diphosphate. Dimethylallyl diphosphate + 2 Oxidized ferredoxin + H2O <=> 1-Hydroxy-2-methyl-2-butenyl 4-diphosphate + 2 Reduced ferredoxin + 2 H+ (R08210, EC 1.17.7.4). Catalysed by 4-hydroxy-3-methylbut-2-en-1-yl diphosphate reductase: ispH.
  trans,trans-Farnesyl diphosphate => di-trans,poly-cis-Undecaprenyl diphosphate. trans,trans-Farnesyl diphosphate + 8 Isopentenyl diphosphate <=> di-trans,poly-cis-Undecaprenyl diphosphate + 8 Diphosphate (R06447, EC 2.5.1.31). Catalysed by undecaprenyl diphosphate synthase: uppS (OHM77_02615).
  trans,trans-Farnesyl diphosphate => all-trans-Octaprenyl diphosphate. trans,trans-Farnesyl diphosphate + 5 Isopentenyl diphosphate <=> all-trans-Octaprenyl diphosphate + 5 Diphosphate (R09248, EC 2.5.1.90). Catalysed by octaprenyl-diphosphate synthase: ispB (OHM77_11210).
  S-Farnesyl protein => Protein C-terminal S-farnesyl-L-cysteine. S-Farnesyl protein + H2O <=> Protein C-terminal S-farnesyl-L-cysteine + Peptide (R09845, EC 3.4.24.84). Catalysed by STE24 endopeptidase: OHM77_04950.
